DUMP biosynthesis in Crocuta crocuta

Class: Pyrimidine metabolism. Proteins placed by automatic annotation (unreviewed entries).

Sub-pathway: dUMP from dCTP (dUTP route)
Step 2 of 2: dUTP diphosphatase (EC 3.6.1.23). Genes: Dut (FOF47_R02000, A0A6G1AXU5)
  dUTP + H2O = dUMP + diphosphate + H(+) [RHEA:10248]
